Organism: Oryza sativa japonica Nipponbare
Source: RiceCyc 3.0 (computationally predicted pathway/genome database)

Reaction steps:
1. L-phenylalanine => ammonia + trans-cinnamate (EC 4.3.1.5)
   enzyme: phenylalanine ammonia-lyase, encoded by LOC_Os05g35290.1 (LOC_OS05G35290.1), LOC_Os02g41630.1 (LOC_OS02G41630.1), LOC_Os02g41680.1 (LOC_OS02G41680.1), LOC_Os12g33610.1 (LOC_OS12G33610.1), LOC_Os11g48110.1 (LOC_OS11G48110.1), LOC_Os04g43760.1 (LOC_OS04G43760.1), LOC_Os02g41670.1 (LOC_OS02G41670.1), LOC_Os02g41650.1 (LOC_OS02G41650.1)
2. trans-cinnamate + O2 + NADPH => H2O + NADP+ + 4-coumarate (EC 1.14.13.11)
   enzyme: trans-cinnamate 4-monooxygenase, encoded by LOC_Os01g60450.1 (LOC_OS01G60450.1)
3. 4-coumarate + NADPH + O2 => H2O + caffeate + NADP+ (EC 1.14.14.96)
   no enzyme is linked to this step in the database
4. caffeate + coenzyme A + ATP => caffeoyl-CoA + AMP + diphosphate (EC 6.2.1.12)
   enzyme: 4-coumarate-CoA ligase, encoded by LOC_Os08g14760.1 (LOC_OS08G14760.1), LOC_Os02g46970.1 (LOC_OS02G46970.1)
5. caffeoyl-CoA + S-adenosyl-L-methionine => S-adenosyl-L-homocysteine + feruloyl-CoA (EC 2.1.1.104)
   enzyme: caffeoyl-CoA O-methyltransferase, encoded by LOC_Os09g30360.1 (LOC_OS09G30360.1), LOC_Os08g38920.1 (LOC_OS08G38920.1), LOC_Os08g38910.1 (LOC_OS08G38910.1), LOC_Os08g38900.1 (LOC_OS08G38900.1), LOC_Os06g06980.1 (LOC_OS06G06980.1)
6. caffeate + S-adenosyl-L-methionine => ferulate + S-adenosyl-L-homocysteine (EC 2.1.1.68)
   no enzyme is linked to this step in the database
   follows step 3
7. ferulate + coenzyme A + ATP => feruloyl-CoA + AMP + diphosphate (EC 6.2.1.12)
   enzyme: 4-coumarate-CoA ligase, encoded by LOC_Os08g14760.1 (LOC_OS08G14760.1), LOC_Os02g46970.1 (LOC_OS02G46970.1)
8. feruloyl-CoA + tyramine => N-feruloyltyramine + coenzyme A (EC 2.3.1.110)
   no enzyme is linked to this step in the database
   follows step 5
9. oleate + 2 NADPH + O2 => 18-hydroxyoleate + 2 NADP+ + H2O (EC 1.14.13.-)
   no enzyme is linked to this step in the database
10. 18-hydroxyoleate + NADP+ => 18-oxooleate + NADPH (EC 1.1.1.-)
   no enzyme is linked to this step in the database
11. 18-oxooleate + NADP+ + H2O => octadec-9-ene-1,18-dioic-acid + NADPH (EC 1.1.1.-)
   no enzyme is linked to this step in the database

Genes (16): LOC_Os05g35290.1, LOC_Os02g41630.1, LOC_Os02g41680.1, LOC_Os12g33610.1, LOC_Os11g48110.1, LOC_Os04g43760.1, LOC_Os02g41670.1, LOC_Os02g41650.1, LOC_Os01g60450.1, LOC_Os08g14760.1, LOC_Os02g46970.1, LOC_Os09g30360.1, LOC_Os08g38920.1, LOC_Os08g38910.1, LOC_Os08g38900.1, LOC_Os06g06980.1

This is the pathway suberin biosynthesis

Identifier: PWY-1121
Pathway class: Plant cell structures
Expected taxonomic range: Tracheophyta
Evidence: computational
